AGORA2 Campylobacter coli YH501: Alanine and aspartate metabolism
Organism: Campylobacter coli YH501
8 reactions and 7 genes.

1. Alanine Racemase (ALAR), EC 5.1.1.1
   L-alanine <=> D-alanine  (cytosol)
   Genes: Campylobacter_coli_YH501__.RAST.CDS.865

2. D-alanine--D-alanine ligase (EC 6.3.2.4) (ALAALA)
   2 D-alanine + ATP => ADP + D-Alanyl-D-alanine + proton + hydrogenphosphate  (cytosol)

3. Argininosuccinate Lyase (ARGSL), EC 4.3.2.1
   N(omega)-(L-Arginino)succinate <=> L-arginine + Fumarate  (cytosol)
   Genes: Campylobacter_coli_YH501__.RAST.CDS.840

4. Argininosuccinate Synthase (ARGSS), EC 6.3.4.5
   L-aspartate + ATP + L-citrulline => AMP + N(omega)-(L-Arginino)succinate + proton + Diphosphate  (cytosol)
   Genes: Campylobacter_coli_YH501__.RAST.CDS.1114

5. Asparagine Synthase (Glutamine-Hydrolysing) (ASNS1), EC 6.3.5.4
   L-aspartate + ATP + L-glutamine + Water => AMP + L-asparagine + L-glutamate + proton + Diphosphate  (cytosol)

6. L-Asparagine Amidohydrolase / Cyanoamino Acid Metabolism / Nitrogen Metabolism Ec:3.5.1.1 Ec:3.5.1.38 (r0127)
   L-asparagine + Water => L-aspartate + Ammonium  (cytosol)
   Genes: Campylobacter_coli_YH501__.RAST.CDS.29

7. L-aspartase (ASPT), EC 4.3.1.1
   L-aspartate => Fumarate + Ammonium  (cytosol)
   Genes: Campylobacter_coli_YH501__.RAST.CDS.85

8. Aspartate Transaminase (ASPTA), EC 2.6.1.1
   2-Oxoglutarate + L-aspartate <=> L-glutamate + Oxaloacetate  (cytosol)
   Genes: Campylobacter_coli_YH501__.RAST.CDS.1038 or Campylobacter_coli_YH501__.RAST.CDS.1575

Genes: Campylobacter_coli_YH501__.RAST.CDS.865, Campylobacter_coli_YH501__.RAST.CDS.840, Campylobacter_coli_YH501__.RAST.CDS.1114, Campylobacter_coli_YH501__.RAST.CDS.85, Campylobacter_coli_YH501__.RAST.CDS.1038, Campylobacter_coli_YH501__.RAST.CDS.1575, Campylobacter_coli_YH501__.RAST.CDS.29